Organism: Methylovirgula ligni. Proteins placed by automatic annotation (unreviewed entries).

Sub-pathway: heme O from protoheme
Step 1 of 1: heme o synthase (EC 2.5.1.141). Genes: ctaB (DES32_2389, A0A3D9YVV7)
  heme b + (2E,6E)-farnesyl diphosphate + H2O = Fe(II)-heme o + diphosphate [RHEA:28070]

Pathway: heme O biosynthesis (porphyrin-containing compound metabolism) in Methylovirgula ligni.
